Clusters of the STRING functional association network
Organism: Equus caballus

tRNA threonylcarbamoyladenosine metabolic process, and Retrograte transporter complex, Golgi to ER: GON7, TRMU, FAM104A, TPRKB, ACOD1, OSGEPL1, OSGEP, GTPBP3, MTO1, YRDC, ERGIC2, TP53RK, LAGE3, ENSECAP00000036634, XPNPEP1, LOC100630589, ERGIC3, ENSECAP00000044803, CCDC127
tRNA threonylcarbamoyladenosine modification: GON7, TPRKB, OSGEPL1, OSGEP, YRDC, TP53RK
Mixed, incl. Retrograte transporter complex, Golgi to ER, and NAD synthase: TRMU, ACOD1, GTPBP3, MTO1, ERGIC2, ERGIC3
Mixed, incl. Protein ufmylation, and Homeobox protein GBX-1/2: LOC100066827, GBX1, UFSP2, UFC1, UFM1, IGSF1, DDRGK1, SP4, AKAP8L, CCDC61, CDK5RAP3, UFL1, SLTM, IQCA1L, ZNF529, ZNF382, FAM189A1, UBA5
Mixed, incl. Homeobox protein GBX-1/2, and Endosomal transmembrane epsin interactor 1-3: GBX1, CCDC61, IQCA1L, ZNF529, ZNF382, FAM189A1
Protein ufmylation: UFSP2, UFC1, UFM1, DDRGK1, CDK5RAP3, UFL1, UBA5
Glycolysis, and Pentose phosphate pathway: G6PC, PRPS1L1, TKTL2, PRPS1, GAPDHS, HKDC1, PGAM2, TKT, ENO2, PGLS, PGAM1, RPIA, ENO4, ALDOC, PKLR, PCK1, G6PD, PGK1, TPI1, ALDOB, HK3, PFKFB4, PFKL, GPI, TIGAR, PGD, ADPGK, RBKS, GAPDH, TKTL1, HK2, G6PC3, PRPS2, ENO1, PFKM, PFKFB3, PGM2, PCK2, ENSECAP00000025264, G6PC2, PFKP, BPGM, PFKFB2, PFKFB1, IDNK, H6PD, ALDOA, RPE, MYCBPAP, PGK2, RGN, PKM, HK1, ENO3, DERA, TALDO1, FBP1, LOC102148001, ENSECAP00000053903
Glycolysis, and Pentose phosphate pathway: G6PC, PRPS1L1, TKTL2, PRPS1, GAPDHS, HKDC1, PGAM2, TKT, ENO2, PGLS, PGAM1, RPIA, ENO4, ALDOC, PKLR, PCK1, G6PD, PGK1, TPI1, ALDOB, HK3, PFKL, GPI, PGD, ADPGK, RBKS, GAPDH, TKTL1, HK2, G6PC3, PRPS2, ENO1, PFKM, PGM2, PCK2, ENSECAP00000025264, G6PC2, PFKP, BPGM, IDNK, H6PD, ALDOA, RPE, MYCBPAP, PGK2, RGN, PKM, HK1, ENO3, DERA, TALDO1, FBP1, LOC102148001, ENSECAP00000053903
Glycolysis, and Pentose phosphate pathway: G6PC, PRPS1L1, TKTL2, PRPS1, GAPDHS, HKDC1, PGAM2, TKT, ENO2, PGAM1, RPIA, ENO4, ALDOC, PKLR, PCK1, G6PD, PGK1, TPI1, ALDOB, HK3, PFKL, GPI, ADPGK, RBKS, GAPDH, TKTL1, HK2, G6PC3, PRPS2, ENO1, PFKM, PGM2, PCK2, ENSECAP00000025264, G6PC2, PFKP, BPGM, ALDOA, RPE, MYCBPAP, PGK2, PKM, HK1, ENO3, DERA, TALDO1, FBP1, LOC102148001, ENSECAP00000053903
Glycolysis, and Pentose phosphate pathway: G6PC, PRPS1L1, TKTL2, PRPS1, GAPDHS, HKDC1, PGAM2, TKT, ENO2, PGAM1, RPIA, ENO4, ALDOC, PKLR, PCK1, G6PD, PGK1, TPI1, ALDOB, HK3, PFKL, GPI, ADPGK, RBKS, GAPDH, TKTL1, HK2, G6PC3, PRPS2, ENO1, PFKM, PGM2, PCK2, G6PC2, PFKP, BPGM, ALDOA, RPE, PGK2, PKM, HK1, ENO3, DERA, TALDO1
Glycolysis, and Enolase: G6PC, GAPDHS, HKDC1, PGAM2, ENO2, PGAM1, ENO4, ALDOC, PKLR, PCK1, G6PD, PGK1, TPI1, ALDOB, HK3, PFKL, GPI, ADPGK, GAPDH, HK2, G6PC3, ENO1, PFKM, PCK2, G6PC2, PFKP, BPGM, ALDOA, PGK2, PKM, HK1, ENO3, DERA
Glycolysis, and Enolase: GAPDHS, PGAM2, ENO2, PGAM1, ENO4, ALDOC, PKLR, PCK1, PGK1, TPI1, ALDOB, PFKL, GAPDH, ENO1, PFKM, PCK2, PFKP, BPGM, ALDOA, PGK2, PKM, ENO3, DERA
Glycolysis: GAPDHS, PGAM2, PGAM1, ALDOC, PGK1, TPI1, ALDOB, PFKL, GAPDH, ENO1, PFKM, BPGM, ALDOA, PGK2
Glyceraldehyde-3-phosphate dehydrogenase, type I, and Phosphoglycerate kinase: GAPDHS, PGK1, TPI1, GAPDH, BPGM
Fructose-bisphosphate aldolase class-I, and Phosphofructokinase: ALDOC, ALDOB, PFKL, PFKM, ALDOA
HDR through Single Strand Annealing (SSA), and Helicase-like, DEXD box c2 type: MRE11, CHEK2, RAD9B, TP53BP1, RAD1, RAD9A, RAD50, NBN, SLF1, PAXIP1, RTEL1, BRIP1, ATM, TOPBP1, BARD1, BRCA1, HUS1, ATR, RBBP8
Propionate catabolic process, and Enolase: ENO4, PKLR, PCK1, PCK2, ENO3
Glucose 6-phosphate metabolic process: G6PC, HKDC1, G6PD, HK3, GPI, ADPGK, HK2, G6PC3, G6PC2, HK1
Mixed, incl. BRCA1-C complex, and BRCA1-BARD1 complex: MRE11, CHEK2, TP53BP1, RAD50, NBN, PAXIP1, ATM, BARD1, BRCA1, ATR, RBBP8
Neomycin, kanamycin and gentamicin biosynthesis, and Glucose-6-phosphate dehydrogenase: G6PD, HK3, GPI, HK2, HK1
Pentose phosphate pathway: PRPS1L1, TKTL2, PRPS1, TKT, RPIA, RBKS, TKTL1, PRPS2, PGM2, RPE, TALDO1
Phosphoribosyl pyrophosphate synthetase, conserved site, and D-ribose catabolic process: PRPS1L1, TKTL2, PRPS1, RBKS, PGM2
BRCA1-C complex, and BRCA1-BARD1 complex: MRE11, RAD50, NBN, BARD1, BRCA1, RBBP8
Pentose-phosphate shunt, non-oxidative branch, and Insulin effects increased synthesis of Xylulose-5-Phosphate: TKT, RPIA, TKTL1, RPE, TALDO1
Glyceraldehyde/Erythrose phosphate dehydrogenase family, and Sucrose metabolic process: ENSECAP00000025264, MYCBPAP, FBP1, LOC102148001, ENSECAP00000053903
Pentose-phosphate shunt, oxidative branch, and Shikimate kinase: PGLS, PGD, IDNK, H6PD, RGN
Fructose 2,6-bisphosphate metabolic process: PFKFB4, TIGAR, PFKFB3, PFKFB2, PFKFB1
Pyruvate metabolism and Citric Acid (TCA) cycle: DLD, PDHA1, PDHB, PDP2, ME3, LDHD, PDK3, SUCLA2, SDHB, IDH1, SUCLG1, IDH3A, ACO1, CS, FH, DLAT, LDHC, PDK2, SUCLG2, PDPR, OGDH, ME1, ME2, DLST, IDH3G, PDHX, OGDHL, ENSECAP00000031302, SDHD, PDK1, ACO2, LDHB, LDHA, SDHA, IDH3B, SDHC, PDP1, IDH2, PC, PDHA2
Citric acid cycle (TCA cycle): SUCLA2, SDHB, IDH1, SUCLG1, IDH3A, ACO1, CS, FH, SUCLG2, OGDH, DLST, IDH3G, OGDHL, SDHD, ACO2, SDHA, IDH3B, SDHC, IDH2
Citric acid cycle (TCA cycle): SUCLA2, SDHB, SUCLG1, FH, SUCLG2, OGDH, DLST, OGDHL, SDHD, SDHA, SDHC
succinate-CoA ligase activity, and 2-oxoglutarate dehydrogenase N-terminus: SUCLA2, SUCLG1, SUCLG2, OGDH, DLST, OGDHL
Fumarate reductase complex: SDHB, FH, SDHD, SDHA, SDHC
Glyoxylate cycle, and Citrate dehydratase activity: IDH1, ACO1, CS, ACO2, IDH2
Regulation of pyruvate dehydrogenase (PDH) complex, and Lactate dehydrogenase activity: DLD, PDHA1, PDHB, PDP2, ME3, LDHD, PDK3, DLAT, LDHC, PDK2, PDPR, ME1, ME2, PDHX, PDK1, LDHB, LDHA, PDP1, PC, PDHA2
Regulation of pyruvate dehydrogenase (PDH) complex: DLD, PDHA1, PDHB, PDP2, PDK3, DLAT, PDK2, PDPR, PDHX, PDK1, PDP1, PDHA2
Pyruvate dehydrogenase activity: DLD, PDHA1, PDHB, DLAT, PDHX, PDHA2
Lactate dehydrogenase activity, and Malic oxidoreductase: LDHD, ME1, ME2, LDHB, LDHA, PC
Nucleotide-sugar biosynthetic process, and Galactose catabolism: PMM1, MPI, GMPPA, AMDHD2, GALT, PGM2L1, GMPPB, GNPNAT1, GALK1, GFPT1, PYGB, GNPDA1, PGM3, PGM5, GFPT2, PMM2, GALK2, GALM, GNPDA2, PYGL, GALE, PGM1, UHMK1, UGP2
Nucleotide-sugar biosynthetic process: PMM1, MPI, GMPPA, AMDHD2, GMPPB, GNPNAT1, GFPT1, GNPDA1, PGM3, GFPT2, PMM2, GNPDA2, UHMK1
N-acetylglucosamine catabolic process, and SIS domain: AMDHD2, GFPT1, GNPDA1, GFPT2, GNPDA2
